EMBL GEMs Lactobacillus graminis DSM 20719: Nucleotide Salvage Pathway
Organism: Lactobacillus graminis DSM 20719
66 reactions and 33 genes.
The model file names no subsystems; reactions are grouped by the subsystem or pathway that their identifiers have in BiGG, VMH, KEGG or MetaCyc, so a group may be only a fragment of its pathway.

1. Adenine deaminase, EC 3.5.4.2
   Adenine + H+ + H2O → Hypoxanthine + Ammonium  (cytosol)
   Genes: WP_057907346.1 or WP_057908000.1

2. Hypoxanthine phosphoribosyltransferase (Hypoxanthine), EC 2.4.2.8
   Hypoxanthine + 5-Phospho-alpha-D-ribose 1-diphosphate → IMP + Diphosphate  (cytosol)
   Genes: WP_057907257.1

3. Purine-nucleoside phosphorylase (Inosine), EC 2.4.2.15
   Inosine + Phosphate ⇌ Hypoxanthine + Alpha-D-Ribose 1-phosphate  (cytosol)

4. Purine-nucleoside phosphorylase (Deoxyinosine), EC 2.4.2.4
   Deoxyinosine + Phosphate ⇌ 2-Deoxy-D-ribose 1-phosphate + Hypoxanthine  (cytosol)

5. Deoxyuridine phosphorylase, EC 2.4.2.4
   Deoxyuridine + Phosphate ⇌ 2-Deoxy-D-ribose 1-phosphate + Uracil  (cytosol)

6. Purine-nucleoside phosphorylase (Deoxyguanosine), EC 2.4.2.4
   Deoxyguanosine + Phosphate ⇌ 2-Deoxy-D-ribose 1-phosphate + Guanine  (cytosol)

7. Guanine deaminase, EC 3.5.4.3
   Guanine + H+ + H2O → Ammonium + Xanthine  (cytosol)
   Genes: WP_056945383.1 or WP_083481984.1

8. Xanthine phosphoribosyltransferase, EC 2.4.2.8
   5-Phospho-alpha-D-ribose 1-diphosphate + Xanthine → Diphosphate + Xanthosine 5'-phosphate  (cytosol)
   Genes: WP_057907302.1 or WP_057908578.1

9. 5'-nucleotidase (XMP), EC 3.1.3.5
   H2O + Xanthosine 5'-phosphate → Phosphate + Xanthosine  (cytosol)
   Genes: WP_057907497.1

10. Guanine phosphoribosyltransferase, EC 2.4.2.8
   Guanine + 5-Phospho-alpha-D-ribose 1-diphosphate → GMP + Diphosphate  (cytosol)
   Genes: WP_057907257.1 or WP_057908459.1

11. Guanylate kinase (GMP:ATP), EC 2.7.4.8
   ATP + GMP ⇌ ADP + GDP  (cytosol)
   Genes: WP_057907751.1 or WP_057908055.1

12. 5'-nucleotidase (GMP), EC 3.1.3.5
   GMP + H2O → Guanosine + Phosphate  (cytosol)
   Genes: WP_057907497.1

13. Guanosine kinase, EC 2.7.1.73
   ATP + Guanosine → ADP + GMP + H+  (cytosol)

14. Uracil phosphoribosyltransferase, EC 2.4.2.9
   5-Phospho-alpha-D-ribose 1-diphosphate + Uracil → Diphosphate + UMP  (cytosol)
   Genes: WP_057908201.1 or WP_057908354.1

15. 5'-nucleotidase (UMP), EC 3.1.3.5
   H2O + UMP → Phosphate + Uridine  (cytosol)
   Genes: WP_057907497.1

16. Uridine kinase  ATPUridine, EC 2.7.1.48
   ATP + Uridine → ADP + H+ + UMP  (cytosol)
   Genes: WP_057908721.1

17. UMP kinase, EC 2.7.4.4
   ATP + UMP ⇌ ADP + UDP  (cytosol)
   Genes: WP_057907839.1 or WP_057908447.1

18. Uridine kinase (GTP:Uridine), EC 2.7.1.48
   GTP + Uridine → GDP + H+ + UMP  (cytosol)
   Genes: WP_057908721.1

19. Adenylate kinase, EC 2.7.4.3
   AMP + ATP ⇌ 2 ADP  (cytosol)
   Genes: WP_057908148.1

20. Adentylate kinase (GTP), EC 2.7.4.4
   AMP + GTP ⇌ ADP + GDP  (cytosol)
   Genes: WP_057908148.1

21. Adentylate kinase (ITP)
   AMP + ITP ⇌ ADP + IDP  (cytosol)
   Genes: WP_057908148.1

22. Adenine phosphoribosyltransferase, EC 2.4.2.8
   Adenine + 5-Phospho-alpha-D-ribose 1-diphosphate → AMP + Diphosphate  (cytosol)
   Genes: WP_057907302.1 or WP_057908459.1

23. Cytosine deaminase, EC 3.5.4.1
   Cytosine + H+ + H2O → Ammonium + Uracil  (cytosol)

24. Cytidylate kinase (CMP), EC 2.7.4.25
   ATP + CMP ⇌ ADP + CDP  (cytosol)
   Genes: WP_057907839.1

25. Ribonucleoside-diphosphate reductase (CDP), EC 1.17.4.1
   CDP + Reduced thioredoxin → DCDP + H2O + Oxidized thioredoxin  (cytosol)
   Genes: WP_057907377.1 or (WP_057908210.1 and WP_057908211.1)

26. Cytidylate kinase (dCMP), EC 2.7.4.25
   ATP + DCMP ⇌ ADP + DCDP  (cytosol)
   Genes: WP_057907839.1

27. Deoxyadenylate kinase, EC 2.7.4.3
   ATP + DAMP ⇌ ADP + DADP  (cytosol)
   Genes: WP_057908148.1 or WP_057908516.1

28. GTP amine hydrolysis (spontaneous)
   GTP + H+ + H2O → Ammonium + XTP  (cytosol)
   Genes: none (spontaneous)

29. Nucleoside triphosphate pyrophosphorylase (xtp), EC 3.6.1.66
   H2O + XTP → H+ + Diphosphate + Xanthosine 5'-phosphate  (cytosol)
   Genes: WP_057907472.1

30. Nucleoside-diphosphate kinase (ATP:UDP), EC 2.7.4.6
   ATP + UDP ⇌ ADP + UTP  (cytosol)

31. Ribonucleoside triphosphate reductase  UTP, EC 1.17.4.2
   Reduced thioredoxin + UTP → DUTP + H2O + Oxidized thioredoxin  (cytosol)
   Genes: WP_057907377.1 or WP_057908654.1

32. DUTP diphosphatase, EC 3.6.1.23
   DUTP + H2O → DUMP + H+ + Diphosphate  (cytosol)
   Genes: WP_057907433.1

33. 5'-nucleotidase (dUMP), EC 3.1.3.89
   DUMP + H2O → Deoxyuridine + Phosphate  (cytosol)
   Genes: WP_057907497.1

34. Deoxyuridine kinase (ATP:Deoxyuridine), EC 2.7.1.21
   ATP + Deoxyuridine → ADP + DUMP + H+  (cytosol)
   Genes: WP_057908359.1

35. Thymidylate synthase, EC 2.1.1.45
   DUMP + 5,10-Methylenetetrahydrofolate → 7,8-Dihydrofolate + DTMP  (cytosol)
   Genes: WP_057908513.1

36. DTMP kinase, EC 2.7.4.9
   ATP + DTMP ⇌ ADP + DTDP  (cytosol)
   Genes: WP_057907334.1

37. Nucleoside-diphosphate kinase (ATP:dTDP), EC 2.7.4.6
   ATP + DTDP ⇌ ADP + DTTP  (cytosol)

38. 5'-nucleotidase (dTMP), EC 3.1.3.89
   DTMP + H2O → Phosphate + Thymidine  (cytosol)
   Genes: WP_057907497.1

39. Thymidine kinase (ATP:thymidine), EC 2.7.1.21
   ATP + Thymidine → ADP + DTMP + H+  (cytosol)
   Genes: WP_057908359.1

40. Uridylate kinase (dUMP), EC 2.7.4.9
   ATP + DUMP ⇌ ADP + DUDP  (cytosol)
   Genes: WP_057907334.1 or WP_057907839.1 or WP_057908447.1

41. Nicotinate-nucleotide adenylyltransferase, EC 2.7.7.18
   ATP + H+ + Nicotinate D-ribonucleotide ⇌ Deamino-NAD+ + Diphosphate  (cytosol)
   Genes: WP_057908706.1

42. 5'-nucleotidase (CMP), EC 3.1.3.91
   CMP + H2O → Cytidine + Phosphate  (cytosol)
   Genes: WP_057907497.1

43. ATP:cytidine 5'-phosphotransferase, EC 2.7.1.48
   ATP + Cytidine → ADP + CMP + H+  (cytosol)
   Genes: WP_057908721.1

44. Cytidine kinase (GTP), EC 2.7.1.48
   Cytidine + GTP → CMP + GDP + H+  (cytosol)
   Genes: WP_057908721.1

45. 5'-nucleotidase (dAMP), EC 3.1.3.89
   DAMP + H2O → Deoxyadenosine + Phosphate  (cytosol)
   Genes: WP_057907497.1

46. Deoxyadenosine deaminase, EC 3.5.4.4
   Deoxyadenosine + H+ + H2O → Deoxyinosine + Ammonium  (cytosol)
   Genes: WP_057907998.1

47. 5'-nucleotidase (AMP), EC 3.1.3.5
   AMP + H2O → Adenosine + Phosphate  (cytosol)
   Genes: WP_057907497.1

48. Adenosine deaminase, EC 3.5.4.4
   Adenosine + H+ + H2O → Inosine + Ammonium  (cytosol)
   Genes: WP_057907998.1

49. Adenosine kinase, EC 2.7.1.74
   Adenosine + ATP → ADP + AMP + H+  (cytosol)
   Genes: WP_057907525.1 or WP_057908148.1

50. Nucleoside-triphosphatase (ITP), EC 3.6.1.5
   H2O + ITP → H+ + IDP + Phosphate  (cytosol)
   Genes: WP_057907758.1

51. Nucleoside-triphosphatase (GTP), EC 3.6.5.6
   GTP + H2O → GDP + H+ + Phosphate  (cytosol)
   Genes: WP_057907758.1

52. Nucleoside-triphosphatase (CTP), EC 3.6.1.5
   CTP + H2O → CDP + H+ + Phosphate  (cytosol)
   Genes: WP_057907758.1

53. Nucleoside triphosphate pyrophosphorylase (gtp), EC 3.6.1.8
   GTP + H2O → GMP + H+ + Diphosphate  (cytosol)
   Genes: WP_057907312.1

54. Nucleoside triphosphate pyrophosphorylase (ctp), EC 3.6.1.8
   CTP + H2O → CMP + H+ + Diphosphate  (cytosol)
   Genes: WP_057908087.1

55. Ribonucleoside-diphosphate reductase (ADP), EC 1.17.4.1
   ADP + Reduced thioredoxin → DADP + H2O + Oxidized thioredoxin  (cytosol)
   Genes: WP_057907377.1

56. Ribonucleoside-diphosphate reductase (GDP), EC 1.17.4.1
   GDP + Reduced thioredoxin → DGDP + H2O + Oxidized thioredoxin  (cytosol)
   Genes: WP_057907377.1 or (WP_057908210.1 and WP_057908211.1)

57. Deoxyguanylate kinase (dGMP:ATP), EC 2.7.4.8
   ATP + DGMP ⇌ ADP + DGDP  (cytosol)
   Genes: WP_057907751.1 or WP_057908055.1

58. Nucleoside-diphosphate kinase (ATP:dGDP), EC 2.7.4.6
   ATP + DGDP ⇌ ADP + DGTP  (cytosol)

59. Nucleoside triphosphate pyrophosphorylase (dgtp), EC 3.6.1.19
   DGTP + H2O → DGMP + H+ + Diphosphate  (cytosol)
   Genes: WP_057907312.1

60. 5'-nucleotidase (dGMP), EC 3.1.3.89
   DGMP + H2O → Deoxyguanosine + Phosphate  (cytosol)
   Genes: WP_057907497.1

61. Ribonucleoside-diphosphate reductase (UDP), EC 1.17.4.1
   Reduced thioredoxin + UDP → DUDP + H2O + Oxidized thioredoxin  (cytosol)
   Genes: WP_057907377.1

62. Ribonucleoside triphosphate reductase  ATP, EC 1.17.4.2
   ATP + Reduced thioredoxin → DATP + H2O + Oxidized thioredoxin  (cytosol)
   Genes: WP_057907377.1 or WP_057908654.1

63. Ribonucleoside triphosphate reductase  GTP, EC 1.17.4.2
   GTP + Reduced thioredoxin → DGTP + H2O + Oxidized thioredoxin  (cytosol)
   Genes: WP_057907377.1 or WP_057908654.1

64. Ribonucleoside triphosphate reductase  CTP, EC 1.17.4.2
   CTP + Reduced thioredoxin → DCTP + H2O + Oxidized thioredoxin  (cytosol)
   Genes: WP_057907377.1 or WP_057908654.1

65. Nucleoside triphosphate pyrophosphorylase (dctp), EC 3.6.1.65
   DCTP + H2O → DCMP + H+ + Diphosphate  (cytosol)
   Genes: WP_057908087.1

66. 5'-nucleotidase (dCMP), EC 3.1.3.89
   DCMP + H2O → Deoxycytidine + Phosphate  (cytosol)
   Genes: WP_057907497.1

Genes: WP_057907998.1, WP_057907346.1, WP_057908000.1, WP_057908148.1, WP_057907525.1, WP_057907302.1, WP_057908459.1, WP_057908721.1, WP_057907839.1, WP_057908516.1, WP_057907751.1, WP_057908055.1, WP_057907334.1, WP_057908359.1, WP_057907433.1, WP_056945383.1, WP_083481984.1, WP_057907257.1, WP_057908706.1, WP_057907497.1, WP_057907758.1, WP_057907312.1, WP_057907472.1, WP_057908087.1, WP_057907377.1, WP_057908210.1, WP_057908211.1, WP_057908654.1, WP_057908513.1, WP_057908447.1, WP_057908201.1, WP_057908354.1, WP_057908578.1